Gut microbiome atlas model msp_0460: Folate biosynthesis
Organism: unclassified Bacteroides (metagenomic species pangenome msp_0460)
12 reactions.
The model file names no subsystems; reactions are grouped by the subsystem or pathway that their identifiers have in BiGG, VMH, KEGG or MetaCyc, so a group may be only a fragment of its pathway.

1. GTP 7,8-8,9-dihydrolase (rxn00302), EC 3.5.4.16
   H2O + GTP => Formamidopyrimidine nucleoside triphosphate  (cytosol)

2. Formamidopyrimidine nucleoside triphosphate 7,8-8,9-dihydrolase (rxn03419), EC 3.5.4.16
   H2O + Formamidopyrimidine nucleoside triphosphate <=> Formate + H+ + 2,5-Diaminopyrimidine nucleoside triphosphate  (cytosol)

3. GTP 7,8-8,9-dihydrolase (rxn03421), EC 3.5.4.16, 6.-.-.-
   2,5-Diaminopyrimidine nucleoside triphosphate <=> 2,5-Diamino-6-(5'-triphosphoryl-3',4'-trihydroxy-2'-oxopentyl)- amino-4-oxopyrimidine  (cytosol)

4. 2-Amino-4-hydroxy-6-(erythro-1,2,3-trihydroxypropyl) (rxn03174), EC 3.5.4.16
   2,5-Diamino-6-(5'-triphosphoryl-3',4'-trihydroxy-2'-oxopentyl)- amino-4-oxopyrimidine => H2O + 7,8-Dihydroneopterin 3'-triphosphate  (cytosol)

5. 2-Amino-4-hydroxy-6-(erythro-1,2,3-trihydroxypropyl) (rxn03167), EC 3.1.3.1
   3 H2O + 7,8-Dihydroneopterin 3'-triphosphate => 3 Phosphate + 3 H+ + Dihydroneopterin  (cytosol)

6. 2-Amino-4-hydroxy-6-(D-erythro-1,2,3-trihydroxypropyl)-7,8- (rxn02504), EC 4.1.2.25
   Dihydroneopterin <=> Glycolaldehyde + 6-hydroxymethyl dihydropterin  (cytosol)

7. 2-Amino-4-hydroxy-6-hydroxymethyl-7,8-dihydropteridine:4- (rxn02200), EC 2.5.1.15
   ABEE + 6-hydroxymethyl dihydropterin => H2O + Dihydropteroate  (cytosol)

8. 7,8-dihydropteroate:L-glutamate ligase (ADP-forming) (rxn01603), EC 6.3.2.12, 6.3.2.17
   ATP + L-Glutamate + Dihydropteroate => ADP + Phosphate + H+ + Dihydrofolate  (cytosol)

9. ATP:2-amino-4-hydroxy-6-hydroxymethyl-7,8-dihydropteridine (rxn02503), EC 2.7.6.3
   ATP + 6-hydroxymethyl dihydropterin => AMP + 2-Amino-4-hydroxy-6-hydroxymethyl-7-8-dihydropteridinediphosphate  (cytosol)

10. 2-Amino-4-hydroxy-6-hydroxymethyl-7,8-dihydropteridine- (rxn02201), EC 2.5.1.15
   ABEE + 2-Amino-4-hydroxy-6-hydroxymethyl-7-8-dihydropteridinediphosphate => PPi + Dihydropteroate  (cytosol)

11. Tetrahydrofolate:L-glutamate gamma-ligase (ADP-forming) (rxn00689), EC 6.3.2.17
   ATP + L-Glutamate + Tetrahydrofolate => ADP + Phosphate + H+ + THF-L-glutamate  (cytosol)

12. 4-amino-4-deoxychorismate pyruvate-lyase (rxn03841), EC 4.1.3.38
   ADC => Pyruvate + H+ + ABEE  (cytosol)